CTP biosynthesis via salvage pathway in Vibrio mytili

Class: Pyrimidine metabolism. Proteins placed by automatic annotation (unreviewed entries).

Sub-pathway: CTP from cytidine
Step 1 of 3: uridine/cytidine kinase (EC 2.7.1.48). Genes: udk (SU60_16055, A0A0C3I4P2)
  cytidine + ATP = CMP + ADP + H(+) [RHEA:24674]
  uridine + ATP = UMP + ADP + H(+) [RHEA:16825]
